Transport, extracellular in Methanococcus voltae A3
Subsystem of KBase model GCF_000006175.1, a genome-scale metabolic model of Methanococcus voltae A3. It holds 3 reactions and 2 genes.
The model file names no subsystems; reactions are grouped by the subsystem or pathway that their identifiers have in BiGG, VMH, KEGG or MetaCyc, so a group may be only a fragment of its pathway.

1. Na+/Proline-L symporter
   L-Proline [extracellular space] + Na+ [extracellular space] <=> L-Proline [cytosol] + Na+ [cytosol]
   Genes: MVOL_RS07395

2. phosphate transport in/out via three Na+ symporter, EC 2.A.58.-.-
   Phosphate [extracellular space] + 3 Na+ [extracellular space] <=> Phosphate [cytosol] + 3 Na+ [cytosol]
   Genes: MVOL_RS04110

3. calcium transport in/out via proton antiporter, EC 2.A.19.-.-
   Ca2+ [extracellular space] + H+ [cytosol] => Ca2+ [cytosol] + H+ [extracellular space]